# RNA biosynthesis > organelle machinery > RNA polymerase activities > plastid-encoded RNA polymerase (PEP) complex > essential co-factor components > component PAP3/TAC10

Organism: Marchantia polymorpha
Source: MapMan bin assignment (MapMan store resource 538)

Genes assigned to this bin (1):
- mapoly0120s0021

Identifier: 15.6.1.2.2.3
Parent bin: RNA biosynthesis > organelle machinery > RNA polymerase activities > plastid-encoded RNA polymerase (PEP) complex > essential co-factor components
